Pyruvate fermentation to lactate in Monoglobus pectinilyticus

Class: Fermentation. Proteins placed by automatic annotation (unreviewed entries).

Sub-pathway: (S)-lactate from pyruvate
Step 1 of 1: L-lactate dehydrogenase (EC 1.1.1.27). Genes: ldh (B9O19_00958, A0A2K9P2R4)
  (S)-lactate + NAD(+) = pyruvate + NADH + H(+) [RHEA:23444]
